Galactose metabolism in Collinsella aerofaciens ERR1022416
Subsystem of AGORA2 Collinsella aerofaciens ERR1022416, a genome-scale metabolic model of Collinsella aerofaciens ERR1022416, version 2.01. It holds 9 reactions and 10 genes.

reaction | equation | compartment | EC | gene rule | PMID
6PGALSZ: 6-phospho-beta-galactosidase | H2O + Lactose 6-phosphate <-> 6-Phospho-D-galactose + D-glucose | cytosol | 3.2.1.85 | - | -
6PGALSZ2i: 6-phospho-beta-galactosidase | H2O + Lactose 6-phosphate <-> 6-Phospho-D-galactose + beta D-glucose | cytosol | 3.2.1.85 | ERR1022416.contigs.RAST.CDS.1403 or ERR1022416.contigs.RAST.CDS.20 | -
GAL6PI: galactose-6-phosphate isomerase | 6-Phospho-D-galactose <-> D-Tagatose 6-phosphate | cytosol | 5.3.1.26 | ERR1022416.contigs.RAST.CDS.15 or ERR1022416.contigs.RAST.CDS.14 | -
GALK: Galactokinase | ATP + D-Galactose -> ADP + D-galactopyranose 1-phosphate + H+ | cytosol | 2.7.1.6 | ERR1022416.contigs.RAST.CDS.144 | -
GALT: Galactose-1-Phosphate Uridylyltransferase | D-galactopyranose 1-phosphate + H+ + UTP <-> Diphosphate + UDP-D-galactose(2-) | cytosol | 2.7.7.10, 2.7.7.64 | ERR1022416.contigs.RAST.CDS.145 or ERR1022416.contigs.RAST.CDS.1607 | -
UDPG4E: UDPglucose 4-Epimerase | UDPglucose <-> UDP-D-galactose(2-) | cytosol | 5.1.3.2 | ERR1022416.contigs.RAST.CDS.799 | -
UGLT: UDPglucose-Hexose-1-Phosphate Uridylyltransferase | D-galactopyranose 1-phosphate + UDPglucose <-> D-Glucose 1-phosphate + UDP-D-galactose(2-) | cytosol | 2.7.7.12 | - | -
GALU: UTP-Glucose-1-Phosphate Uridylyltransferase | D-Glucose 1-phosphate + H+ + UTP <-> Diphosphate + UDPglucose | cytosol | 2.7.7.9 | ERR1022416.contigs.RAST.CDS.1264 | -
TGBPA: Tagatose-bisphosphate aldolase | D-Tagatose 1,6-biphosphate <-> Dihydroxyacetone phosphate + Glyceraldehyde 3-phosphate | cytosol | 4.1.2.40 | ERR1022416.contigs.RAST.CDS.140 | -